# Glycerophospholipid metabolism - Franconibacter pulveris
KEGG pathway fpul00564
Organism: Franconibacter pulveris (Prokaryotes > Bacteria > Enterobacteria > Franconibacter)
Genes are placed on KEGG's reference pathway by orthology. The organism may not use every step.
Class: Metabolism > Lipid metabolism

## Phosphatidylethanolamine (PE) biosynthesis, PA => PS => PE (module M00093, complete in this genome)
1) Phosphatidate => CDP-diacylglycerol. CTP + Phosphatidate <=> Diphosphate + CDP-diacylglycerol (R01799, EC 2.7.7.41). Catalysed by phosphatidate cytidylyltransferase: cdsA (ACBV55_03820).
2) CDP-diacylglycerol => Phosphatidylserine. CDP-diacylglycerol + L-Serine <=> CMP + Phosphatidylserine (R01800, EC 2.7.8.8). Catalysed by CDP-diacylglycerol---serine O-phosphatidyltransferase: pssA (ACBV55_17795).
3) Phosphatidylserine => Phosphatidylethanolamine. Phosphatidylserine <=> Phosphatidylethanolamine + CO2 (R02055, EC 4.1.1.65). Catalysed by phosphatidylserine decarboxylase: asd (ACBV55_01915).

## Further reactions
1,2-Diacyl-sn-glycerol => Phosphatidate. ATP + 1,2-Diacyl-sn-glycerol <=> ADP + Phosphatidate (R02240, EC 2.7.1.107). Catalysed by diacylglycerol kinase (ATP): ACBV55_01455.
Phosphatidylcholine => 1-Acyl-sn-glycero-3-phosphocholine. Phosphatidylcholine + H2O <=> 1-Acyl-sn-glycero-3-phosphocholine + Fatty acid (R01315, EC 3.1.1.4). Catalysed by phospholipase A1/A2: pldA (ACBV55_00910).
Phosphatidylcholine => 2-Acyl-sn-glycero-3-phosphocholine. Phosphatidylcholine + H2O <=> 2-Acyl-sn-glycero-3-phosphocholine + Fatty acid (R01316, EC 3.1.1.32). Catalysed by phospholipase A1/A2: pldA.
sn-Glycero-3-phosphocholine => sn-Glycerol 3-phosphate + Choline. sn-Glycero-3-phosphocholine + H2O <=> Choline + sn-Glycerol 3-phosphate (R01030, EC 3.1.4.46). Catalysed by glycerophosphoryl diester phosphodiesterase: glpQ (ACBV55_15880), ugpQ (ACBV55_21375).
sn-Glycerol 3-phosphate <=> Glycerone phosphate. sn-Glycerol 3-phosphate + NAD+ <=> Glycerone phosphate + NADH + H+ (R00842, EC 1.1.1.94). Catalysed by glycerol-3-phosphate dehydrogenase (NAD(P)+): gpsA (ACBV55_22100).
1-Acyl-sn-glycerol 3-phosphate => Phosphatidate. Phosphatidate + CoA <=> 1-Acyl-sn-glycerol 3-phosphate + Acyl-CoA (R02241, EC 2.3.1.51). Catalysed by 1-acyl-sn-glycerol-3-phosphate acyltransferase: ACBV55_19055.
sn-Glycerol 3-phosphate <=> Glycerone phosphate. sn-Glycerol 3-phosphate + NADP+ <=> Glycerone phosphate + NADPH + H+ (R00844, EC 1.1.1.94). Catalysed by glycerol-3-phosphate dehydrogenase (NAD(P)+): gpsA.
sn-Glycerol 3-phosphate <=> Glycerone phosphate. sn-Glycerol 3-phosphate + FAD <=> Glycerone phosphate + FADH2 (R00848, EC 1.1.5.3). Catalysed by glycerol-3-phosphate dehydrogenase: glpD (ACBV55_21270).
sn-Glycerol 3-phosphate => 1-Acyl-sn-glycerol 3-phosphate. sn-Glycerol 3-phosphate + Acyl-CoA <=> 1-Acyl-sn-glycerol 3-phosphate + CoA (R00851, EC 2.3.1.15). Catalysed by glycerol-3-phosphate O-acyltransferase: plsB (ACBV55_01450).
sn-Glycerol 3-phosphate => 1-Acyl-sn-glycerol 3-phosphate. Acyl phosphate + sn-Glycerol 3-phosphate <=> 1-Acyl-sn-glycerol 3-phosphate + Orthophosphate (R12241, EC 2.3.1.275). Catalysed by acyl phosphate:glycerol-3-phosphate acyltransferase: plsY (ACBV55_19170).
Phosphatidylserine => 2-Acyl-sn-glycero-3-phosphoserine. Phosphatidylserine + H2O <=> 2-Acyl-sn-glycero-3-phosphoserine + Fatty acid (R04034, EC 3.1.1.32). Catalysed by phospholipase A1/A2: pldA.
Ethanolamine <=> Acetaldehyde. Ethanolamine <=> Acetaldehyde + Ammonia (R00749, EC 4.3.1.7). Catalysed by ethanolamine ammonia-lyase large subunit: ACBV55_04640; ethanolamine ammonia-lyase small subunit: eutC (ACBV55_04635).
Phosphatidylethanolamine => 1-Acyl-sn-glycero-3-phosphoethanolamine. Phosphatidylethanolamine + H2O <=> 1-Acyl-sn-glycero-3-phosphoethanolamine + Fatty acid (R02053, EC 3.1.1.4). Catalysed by phospholipase A1/A2: pldA.
sn-Glycero-3-phosphoethanolamine => Ethanolamine + sn-Glycerol 3-phosphate. sn-Glycero-3-phosphoethanolamine + H2O <=> Ethanolamine + sn-Glycerol 3-phosphate (R01470, EC 3.1.4.46). Catalysed by glycerophosphoryl diester phosphodiesterase: glpQ, ugpQ.
Phosphatidylethanolamine => 2-Acyl-sn-glycero-3-phosphoethanolamine. Phosphatidylethanolamine + H2O <=> 2-Acyl-sn-glycero-3-phosphoethanolamine + Fatty acid (R02054, EC 3.1.1.32). Catalysed by phospholipase A1/A2: pldA.
2-Acyl-sn-glycero-3-phosphoethanolamine => Phosphatidylethanolamine. Acyl-[acyl-carrier protein] + 2-Acyl-sn-glycero-3-phosphoethanolamine <=> Acyl-carrier protein + Phosphatidylethanolamine (R04864, EC 2.3.1.40). Catalysed by acyl-[acyl-carrier-protein]-phospholipid O-acyltransferase / long-chain-fatty-acid--[acyl-carrier-protein] ligase: aas (ACBV55_18640).
CDP-diacylglycerol => Phosphatidate. CDP-diacylglycerol + H2O <=> CMP + Phosphatidate (R01797, EC 3.6.1.26). Catalysed by CDP-diacylglycerol pyrophosphatase: ACBV55_22055.
CDP-diacylglycerol => Phosphatidylglycerophosphate. CDP-diacylglycerol + sn-Glycerol 3-phosphate <=> CMP + Phosphatidylglycerophosphate (R01801, EC 2.7.8.5). Catalysed by CDP-diacylglycerol---glycerol-3-phosphate 3-phosphatidyltransferase: pgsA (ACBV55_14210).
Phosphatidylglycerophosphate => Phosphatidylglycerol. Phosphatidylglycerophosphate + H2O <=> Phosphatidylglycerol + Orthophosphate (R02029, EC 3.1.3.27). Catalysed by phosphatidylglycerophosphatase A: pgpA (ACBV55_05005); phosphatidylglycerophosphatase B: pgpB (ACBV55_09990); phosphatidylglycerophosphatase C: yfhb (ACBV55_17350).

## Other genes on the map
pldB (ACBV55_00930): (GenBank) lysophospholipase L2 [K01048; EC 3.1.1.5]

## Modules complete in this genome
Phosphatidylethanolamine (PE) biosynthesis, PA => PS => PE (M00093)
